Secondary metabolism > terpenoids > isoprenyl diphosphate biosynthesis
Davidia involucrata, MapMan bin assignment (PLAZA 5.0)

Identifier: 9.1.3
Parent bin: Secondary metabolism > terpenoids
Child terms with annotated genes: Secondary metabolism > terpenoids > isoprenyl diphosphate biosynthesis > geranyl diphosphate synthase complex (5); Secondary metabolism > terpenoids > isoprenyl diphosphate biosynthesis > farnesyl diphosphate synthase (2); Secondary metabolism > terpenoids > isoprenyl diphosphate biosynthesis > isoprenyl diphosphate synthase (IDS) (7)

Secondary metabolism > terpenoids > isoprenyl diphosphate biosynthesis > geranyl diphosphate synthase complex (5):
Dinv14140, Dinv26799, Dinv39385, Dinv39947, Dinv41905

Secondary metabolism > terpenoids > isoprenyl diphosphate biosynthesis > farnesyl diphosphate synthase (2):
Dinv04391 Dinv40884

Secondary metabolism > terpenoids > isoprenyl diphosphate biosynthesis > isoprenyl diphosphate synthase (IDS) (7):
Dinv14140, Dinv26799, Dinv28213, Dinv28214, Dinv39385, Dinv39947, Dinv41905
